MapMan bin: Lipid metabolism > lipid A biosynthesis
Species: Utricularia gibba
Database: MapMan bin assignment (PLAZA 5.0)
Identifier: 5.6
Parent bin: Lipid metabolism
Child terms with annotated genes: Lipid metabolism > lipid A biosynthesis > UDP-N-acetylglucosamine O-acyltransferase (LpxA) (1); Lipid metabolism > lipid A biosynthesis > UDP-3-O-acyl N-acetylglucosamine deacetylase (LpxC) (1); Lipid metabolism > lipid A biosynthesis > UDP-3-O-(3-hydroxymyristoyl)glucosamine N-acyltransferase (LpxD) (1); Lipid metabolism > lipid A biosynthesis > lipid-A-disaccharide synthase (LpxB) (1); Lipid metabolism > lipid A biosynthesis > tetra-acyl-disaccharide kinase (LpxK) (1); Lipid metabolism > lipid A biosynthesis > 3-deoxy-D-manno-octulosonic acid (Kdo) transferase (KdtA) (1)

Lipid metabolism > lipid A biosynthesis > UDP-N-acetylglucosamine O-acyltransferase (LpxA) (1):
- unitig_27.g24727

Lipid metabolism > lipid A biosynthesis > UDP-3-O-acyl N-acetylglucosamine deacetylase (LpxC) (1):
unitig_22.g5599

Lipid metabolism > lipid A biosynthesis > UDP-3-O-(3-hydroxymyristoyl)glucosamine N-acyltransferase (LpxD) (1):
- unitig_748.g7139

Lipid metabolism > lipid A biosynthesis > lipid-A-disaccharide synthase (LpxB) (1):
- unitig_46.g18724

Lipid metabolism > lipid A biosynthesis > tetra-acyl-disaccharide kinase (LpxK) (1):
unitig_578.g16279

Lipid metabolism > lipid A biosynthesis > 3-deoxy-D-manno-octulosonic acid (Kdo) transferase (KdtA) (1):
- unitig_744.g24689
